A KEGG organism pathway
Organism: Acinetobacter baumannii MDR-TJ (Prokaryotes > Bacteria > other Gammaproteobacteria > Acinetobacter)
Projected from a reference pathway through KEGG orthologs, so not all of it need apply to this organism.

Genes:
ABTJ_p2050: DNA polymerase III, epsilon subunit and related 3''-5'' exonucleases [K02342; EC 2.7.7.7]
ABTJ_02627: DNA polymerase III, epsilon subunit [K14159; EC 3.1.26.4, 2.7.7.7]
ABTJ_02206: DNA-directed DNA polymerase III PolC [K02337; EC 2.7.7.7]
ABTJ_p2024: DNA polymerase III, alpha subunit [K02337; EC 2.7.7.7]
ABTJ_01493: DNA polymerase III, subunit gamma/tau [K02343; EC 2.7.7.7]
ABTJ_02103: hypothetical protein [K02341; EC 2.7.7.7]
ABTJ_03238: DNA polymerase III, delta subunit [K02340; EC 2.7.7.7]
ABTJ_03546: DNA polymerase III, chi subunit [K02339; EC 2.7.7.7]
ABTJ_00002: DNA polymerase III, beta subunit [K02338; EC 2.7.7.7]
ABTJ_01367: replicative DNA helicase [K02314; EC 5.6.2.3]
ABTJ_02690: replicative DNA helicase [K02314; EC 5.6.2.3]
ABTJ_p2004: Replicative DNA helicase [K02314; EC 5.6.2.3]
ABTJ_02974: DNA primase [K02316; EC 2.7.7.101]
ABTJ_p2005: DNA primase (bacterial type) [K02316; EC 2.7.7.101]
ABTJ_00200: single stranded DNA-binding protein [K03111]
ABTJ_02557: ribonuclease HII [K03470; EC 3.1.26.4]
ABTJ_03169: DNA polymerase I [K02335; EC 2.7.7.7]
ABTJ_03013: DNA ligase, NAD-dependent [K01972; EC 6.5.1.2]

This pathway is DNA replication - Acinetobacter baumannii MDR-TJ.
KEGG pathway abr03030
Class: Genetic Information Processing > Replication and repair

A complex network of interacting proteins and enzymes is required for DNA replication. Generally, DNA replication follows a multistep enzymatic pathway. At the DNA replication fork, a DNA helicase (DnaB or MCM complex) precedes the DNA synthetic machinery and unwinds the duplex parental DNA in cooperation with the SSB or RPA. On the leading strand, replication occurs continuously in a 5 to 3 direction, whereas on the lagging strand, DNA replication occurs discontinuously by synthesis and joining of short Okazaki fragments. In prokaryotes, the leading strand replication apparatus consists of a DNA polymerase (pol III core), a sliding clamp (beta), and a clamp loader (gamma delta complex). The DNA primase (DnaG) is needed to form RNA primers. Normally, during replication of the lagging-strand DNA template, an RNA primer is removed either by an RNase H or by the 5 to 3 exonuclease activity of DNA pol I, and the DNA ligase joins the Okazaki fragments. In eukaryotes, three DNA polymerases (alpha, delta, and epsilon) have been identified. DNA primase forms a permanent complex with DNA polymerase alpha. PCNA and RFC function as a clamp and a clamp loader. FEN 1 and RNase H1 remove the RNA from the Okazaki fragments and DNA ligase I joins the DNA.
